L-arginine biosynthesis II (acetyl cycle) in Ectocarpus subulatus
Subsystem of phaeogem Ectocarpus subulatus, a genome-scale metabolic model of Ectocarpus subulatus. It holds 9 reactions and 33 genes.

- N-acetyl-L-ornithine + 2-oxoglutarate ⇌ L-glutamate + N-acetyl-L-glutamate 5-semialdehyde in the cytosol. N2-Acetyl-L-ornithine:2-oxoglutarate aminotransferase, encoded by (EsuBft493_8) or (EsuBft610_5).
- N-acetyl-L-glutamate 5-semialdehyde + NADP+ + phosphate ⇌ H+ + N-acetylglutamyl-phosphate + NADPH in the cytosol. N-acetyl-gamma-glutamyl-phosphate reductase, encoded by (EsuBft137_16) or (EsuBft58_18) or (EsuBft65_13) or (EsuBft65_16) or (EsuBft65_15) or (EsuBft65_14) or (EsuBft65_17).
- N-acetyl-L-glutamate + ATP ⇌ N-acetylglutamyl-phosphate + ADP in the cytosol. ATP:N-acetyl-L-glutamate 5-phosphotransferase, encoded by (EsuBft824_12) or (EsuBft137_16) or (EsuBft53_11).
- L-glutamate + N-acetyl-L-ornithine → N-acetyl-L-glutamate + L-ornithine in the cytosol. glutamate N-acetyltransferase, encoded by (EsuBft824_12) or (EsuBft824_11) or (EsuBft698_7) or (EsuBft824_12 and EsuBft824_11) or (EsuBft824_15) or (EsuBft824_14) or (EsuBft824_13).
- L-glutamate + acetyl-CoA ⇌ H+ + N-acetyl-L-glutamate + coenzyme A in the cytosol. acetyl-CoA:L-glutamate N-acetyltransferase, encoded by (EsuBft119_12) or (EsuBft366_10) or (EsuBft824_12) or (EsuBft824_11) or (EsuBft698_7) or (EsuBft824_12 and EsuBft824_11).
- L-ornithine + carbamoyl phosphate ⇌ H+ + L-citrulline + phosphate in the cytosol. Carbamoyl-phosphate:L-ornithine carbamoyltransferase, encoded by EsuBft2563_3 and EsuBft1173_2.
- L-aspartate + L-citrulline + ATP → H+ + L-arginino-succinate + diphosphate + AMP in the cytosol. L-Citrulline:L-aspartate ligase (AMP-forming), encoded by (EsuBft648_2) or (EsuBft648_3).
- L-arginino-succinate ⇌ L-arginine + fumarate in the cytosol. N-(L-Argininosuccinate) arginie-lyase, encoded by EsuBft160_13.
- 2 ATP + L-glutamine + hydrogencarbonate + H2O → L-glutamate + carbamoyl phosphate + 2 ADP + phosphate + 2 H+ in the cytosol. Carbon-dioxide:L-glutamine amido-ligase (ADP-forming,, encoded by (EsuBft5829_2 and EsuBft70_21) or (EsuBft276_10 and EsuBft276_8 and EsuBft276_9) or (EsuBft213_14) or (EsuBft820_6) or (EsuBft276_10 and EsuBft276_9) or (EsuBft70_21) or (EsuBft276_9) or (EsuBft276_6) or (EsuBft276_8) or (EsuBft5829_2) or (EsuBft276_7) or (EsuBft70_22).

Genes: EsuBft824_12, EsuBft137_16, EsuBft53_11, EsuBft493_8, EsuBft610_5, EsuBft160_13, EsuBft648_2, EsuBft648_3, EsuBft5829_2, EsuBft70_21, EsuBft276_10, EsuBft276_8, EsuBft276_9, EsuBft213_14, EsuBft820_6, EsuBft276_6, EsuBft276_7, EsuBft70_22, EsuBft824_11, EsuBft698_7, EsuBft824_15, EsuBft824_14, EsuBft824_13, EsuBft58_18, EsuBft65_13, EsuBft65_16, EsuBft65_15, EsuBft65_14, EsuBft65_17, EsuBft119_12, EsuBft366_10, EsuBft2563_3, EsuBft1173_2